One subsystem of EMBL GEMs Lactobacillus pasteurii DSM 23907 CRBIP 24 76 type strain CRBIP 24 76, a genome-scale metabolic model of Lactobacillus pasteurii DSM 23907 CRBIP 24 76 type strain CRBIP 24 76: 65 reactions and 66 genes.
The model file names no subsystems; reactions are grouped by the subsystem or pathway that their identifiers have in BiGG, VMH, KEGG or MetaCyc, so a group may be only a fragment of its pathway.

reaction | equation | compartment | EC | gene rule | PMID
2  hydroxymethyl phenol transport inout via proton symport | H+ [extracellular space] + 2 Hydroxymethyl phenol [extracellular space] ⇌ H+ [cytosol] + 2 Hydroxymethyl phenol [cytosol] | several | - | - | -
L arabinitol transport via passive diffusion | L Arabinitol [extracellular space] ⇌ L Arabinitol [cytosol] | several | - | - | -
4 aminobenzoate extracellular to cytosol | 4-Aminobenzoate [extracellular space] ⇌ 4-Aminobenzoate [cytosol] | several | - | - | -
Agmatine/putrescine antiporter (periplasm) | Putrescine [cytosol] + Agmatine [periplasm] ⇌ Agmatine [cytosol] + Putrescine [periplasm] | several | - | WP_009560428.1 | -
L-arabinose transport via proton symport | L-Arabinose [extracellular space] + H+ [extracellular space] ⇌ L-Arabinose [cytosol] + H+ [cytosol] | several | - | - | -
Arbutin transport via PEPPyr PTS | Phosphoenolpyruvate [cytosol] + Arbutin [extracellular space] → Arbutin 6-phosphate [cytosol] + Pyruvate [cytosol] | several | - | WP_009559369.1 and WP_009560515.1 and WP_009560516.1 | -
L aspartate reversible transport via proton symport | L-Aspartate [extracellular space] + H+ [extracellular space] ⇌ L-Aspartate [cytosol] + H+ [cytosol] | several | - | - | -
Calcium efflux  via ABC system | ATP [cytosol] + Calcium [cytosol] + H2O [cytosol] → ADP [cytosol] + H+ [cytosol] + Phosphate [cytosol] + Calcium [extracellular space] | several | 3.6.3, 3.6.3.8 | WP_009558982.1 | -
Cadmium transport out via ABC system | ATP [cytosol] + Cadmium [cytosol] + H2O [cytosol] → ADP [cytosol] + H+ [cytosol] + Phosphate [cytosol] + Cadmium [extracellular space] | several | 3.6.3.46 | WP_009559130.1 or WP_009559547.1 | -
Cadminum transport out via antiport | Cadmium [cytosol] + H+ [extracellular space] + Potassium [extracellular space] → H+ [cytosol] + Potassium [cytosol] + Cadmium [extracellular space] | several | - | WP_009559745.1 | -
Oligo-cellulose (6) transport via ABC system | ATP [cytosol] + H2O [cytosol] + Cellulose (n=6 repeating units) [extracellular space] → ADP [cytosol] + H+ [cytosol] + Phosphate [cytosol] + Cellulose (n=6 repeating units) [cytosol] | several | - | - | -
Cellobiose transport via PEP:Pyr PTS | Phosphoenolpyruvate [cytosol] + Cellobiose [extracellular space] → Pyruvate [periplasm] + 6pgg c [cytosol] | several | - | WP_009559928.1 | -
Citrate transport in via Mn complex | Citrate [extracellular space] + H+ [extracellular space] + Mn2+ [extracellular space] → Citrate [cytosol] + H+ [cytosol] + Mn2+ [cytosol] | several | - | - | -
Cobalt transport via ABC system | ATP [cytosol] + H2O [cytosol] + Co2+ [extracellular space] → ADP [cytosol] + Co2+ [cytosol] + H+ [cytosol] + Phosphate [cytosol] | several | - | WP_009559735.1 and WP_009559736.1 and WP_009559737.1 | -
Copper export via ATPase | ATP [cytosol] + Cu2+ [cytosol] + H2O [cytosol] → ADP [cytosol] + H+ [cytosol] + Phosphate [cytosol] + Cu2+ [extracellular space] | several | 3.6.3.4 | WP_009559161.1 or WP_009559260.1 | -
D-alanine transport via proton symport | D-Alanine [extracellular space] + H+ [extracellular space] ⇌ D-Alanine [cytosol] + H+ [cytosol] | several | - | WP_009558952.1 or WP_009559027.1 | -
Dodecanoate transport via proton symport | Dodecanoate (n-C12:0) [periplasm] + H+ [periplasm] → Dodecanoate (n-C12:0) [cytosol] + H+ [cytosol] | several | - | - | -
Dextrin transport in via proton symport | H+ [extracellular space] + Dextrin [extracellular space] → H+ [cytosol] + Dextrin [cytosol] | several | - | - | -
Dipeptide transport via ABC system  cgly | ATP [cytosol] + H2O [cytosol] + Cys-Gly [extracellular space] → ADP [cytosol] + Cys-Gly [cytosol] + H+ [cytosol] + Phosphate [cytosol] | several | - | WP_009559565.1 and WP_009559566.1 and WP_009559567.1 and WP_009559568.1 | -
D-serine transport via proton symport | H+ [extracellular space] + D-Serine [extracellular space] ⇌ H+ [cytosol] + D-Serine [cytosol] | several | - | WP_009558952.1 or WP_009559027.1 | -
Iron (II) transport via ABC system | ATP [cytosol] + H2O [cytosol] + Fe2+ [extracellular space] → ADP [cytosol] + Fe2+ [cytosol] + H+ [cytosol] + Phosphate [cytosol] | several | - | WP_009558884.1 or WP_009560157.1 | -
Folate transport via proton simport | H+ [extracellular space] + Folate [extracellular space] ⇌ H+ [cytosol] + Folate [cytosol] | several | - | - | -
D-fructose transport via PEP:Pyr PTS | Phosphoenolpyruvate [cytosol] + D-Fructose [extracellular space] → D-Fructose 1-phosphate [cytosol] + Pyruvate [cytosol] | several | - | WP_009558866.1 or (WP_009558866.1 and WP_009560515.1 and WP_009560516.1) | -
D galactose transport in via proton symport | D-Galactose [extracellular space] + H+ [extracellular space] → D-Galactose [cytosol] + H+ [cytosol] | several | - | WP_009560407.1 | -
Galactitol transport via PEP:Pyr PTS | Phosphoenolpyruvate [cytosol] + Galactitol [extracellular space] → Galactitol 1-phosphate [cytosol] + Pyruvate [cytosol] | several | - | - | -
D gluconate transport via proton symport | H+ [extracellular space] + D Gluconate [extracellular space] → H+ [cytosol] + D Gluconate [cytosol] | several | - | - | -
D-gluconate transport via proton symport, reversible | D-Gluconate [extracellular space] + H+ [extracellular space] ⇌ D-Gluconate [cytosol] + H+ [cytosol] | several | - | - | -
D-glucose transport via PEP:Pyr PTS | Phosphoenolpyruvate [cytosol] + D-Glucose [extracellular space] → D-Glucose 6-phosphate [cytosol] + Pyruvate [cytosol] | several | - | WP_009559273.1 or (WP_009559273.1 and WP_009560515.1 and WP_009560516.1) | -
L-glutamine transport via ABC system | ATP [cytosol] + H2O [cytosol] + L-Glutamine [extracellular space] → ADP [cytosol] + L-Glutamine [cytosol] + H+ [cytosol] + Phosphate [cytosol] | several | 3.6.3.21 | WP_009560558.1 and WP_009560559.1 and WP_009560560.1 and WP_009560561.1 | -
L-glutamate transport via ABC system | ATP [cytosol] + H2O [cytosol] + L-Glutamate [extracellular space] → ADP [cytosol] + L-Glutamate [cytosol] + H+ [cytosol] + Phosphate [cytosol] | several | 3.6.3.21 | WP_009560633.1 and WP_009560634.1 | -
Glycerol transport via uniport (facilitated diffusion) | Glycerol [extracellular space] → Glycerol [cytosol] | several | - | WP_009559395.1 | -
Hexadecanoate transport via proton symport | H+ [periplasm] + Hexadecanoate (n-C16:0) [periplasm] → H+ [cytosol] + Hexadecanoate (n-C16:0) [cytosol] | several | - | WP_040537393.1 | -
L histidine reversible transport via proton symport | H+ [extracellular space] + L-Histidine [extracellular space] ⇌ H+ [cytosol] + L-Histidine [cytosol] | several | - | - | -
Ydroxyphenylacetate transport in via proton symporter | H+ [extracellular space] + 4-Hydroxyphenylacetate [extracellular space] ⇌ H+ [cytosol] + 4-Hydroxyphenylacetate [cytosol] | several | - | - | -
Hydroquinone transport inout via proton symport | H+ [extracellular space] + Hydroquinone [extracellular space] ⇌ H+ [cytosol] + Hydroquinone [cytosol] | several | - | - | -
Indoleacetaldehyde transport  extracellular | Indole 3 acetaldehyde [cytosol] ⇌ Indole 3 acetaldehyde [extracellular space] | several | - | - | -
L isoleucine reversible transport via proton symport | H+ [extracellular space] + L-Isoleucine [extracellular space] ⇌ H+ [cytosol] + L-Isoleucine [cytosol] | several | - | WP_009559645.1 | -
Lactose transport via ABC system (import) | ATP [cytosol] + H2O [cytosol] + Lactose [extracellular space] → ADP [cytosol] + H+ [cytosol] + Lactose [cytosol] + Phosphate [cytosol] | several | - | - | -
L leucine reversible transport via proton symport | H+ [extracellular space] + L-Leucine [extracellular space] ⇌ H+ [cytosol] + L-Leucine [cytosol] | several | - | WP_009559645.1 | -
Maltose transport via ABC system | ATP [cytosol] + H2O [cytosol] + Maltose [extracellular space] → ADP [cytosol] + H+ [cytosol] + Maltose [cytosol] + Phosphate [cytosol] | several | 3.6.3.19 | WP_009558920.1 and WP_009558921.1 and WP_009558922.1 | -
MALTHPabc | ATP [cytosol] + H2O [cytosol] + Maltoheptaose [extracellular space] → ADP [cytosol] + H+ [cytosol] + Maltoheptaose [cytosol] + Phosphate [cytosol] | several | - | - | -
Maltose transport via PEP:Pyr PTS | Phosphoenolpyruvate [cytosol] + Maltose [extracellular space] → Maltose 6'-phosphate [cytosol] + Pyruvate [cytosol] | several | - | WP_009559276.1 and WP_009560515.1 and WP_009560516.1 | -
MAN1P transport inout via proton symport | H+ [extracellular space] + D-Mannose 1-phosphate [extracellular space] ⇌ H+ [cytosol] + D-Mannose 1-phosphate [cytosol] | several | - | - | -
L-methionine transport via ABC system | ATP [cytosol] + H2O [cytosol] + L-Methionine [extracellular space] → ADP [cytosol] + H+ [cytosol] + L-Methionine [cytosol] + Phosphate [cytosol] | several | - | WP_009560204.1 and WP_009560205.1 and WP_009560206.1 | -
Magnesium transport via ABC system | ATP [cytosol] + H2O [cytosol] + Magnesium [extracellular space] → ADP [cytosol] + H+ [cytosol] + Magnesium [cytosol] + Phosphate [cytosol] | several | 3.6.3.2 | WP_009558809.1 | -
Mannitol transport via PEP:Pyr PTS | Phosphoenolpyruvate [cytosol] + D-Mannitol [extracellular space] → D-Mannitol 1-phosphate [cytosol] + Pyruvate [cytosol] | several | - | WP_009560437.1 and WP_009560515.1 and WP_009560516.1 | -
Nitrite transport in via proton symport, reversible | H+ [extracellular space] + Nitrite [extracellular space] ⇌ H+ [cytosol] + Nitrite [cytosol] | several | - | WP_009559596.1 | -
Octadecanoate transport via proton symport | H+ [periplasm] + Octadecanoate (n-C18:0) [periplasm] → H+ [cytosol] + Octadecanoate (n-C18:0) [cytosol] | several | - | - | -
Phosphate transport via ABC system | ATP [cytosol] + H2O [cytosol] + Phosphate [extracellular space] → ADP [cytosol] + H+ [cytosol] + 2 Phosphate [cytosol] | several | 3.6.3.27 | WP_009559769.1 or (WP_009559765.1 and WP_009559766.1 and WP_009559767.1 and WP_009559768.1) | -
Salicin transport via PEP:Pyr PTS | Phosphoenolpyruvate [cytosol] + Salicin [extracellular space] → Pyruvate [cytosol] + Salicin 6-phosphate [cytosol] | several | - | WP_009559369.1 and WP_009560515.1 and WP_009560516.1 | -
L serine reversible transport via proton symport | H+ [extracellular space] + L-Serine [extracellular space] ⇌ H+ [cytosol] + L-Serine [cytosol] | several | - | WP_009558952.1 or WP_009559027.1 | -
Spermidine transport via ABC system | ATP [cytosol] + H2O [cytosol] + Spermidine [extracellular space] → ADP [cytosol] + H+ [cytosol] + Phosphate [cytosol] + Spermidine [cytosol] | several | 3.6.3.31 | WP_009560443.1 and WP_009560445.1 and WP_009560446.1 and WP_040537394.1 | -
Sulfur diffusion | Sulfur [extracellular space] ⇌ Sulfur [cytosol] | several | - | none (spontaneous) | -
Sucrose transport via PEP:Pyr PTS | Phosphoenolpyruvate [cytosol] + Sucrose [extracellular space] → Pyruvate [cytosol] + Sucrose 6-phosphate [cytosol] | several | - | WP_009558870.1 or (WP_009559317.1 and WP_009560515.1 and WP_009560516.1) | -
Thiamine transport via ABC system | ATP [cytosol] + H2O [cytosol] + Thiamin [extracellular space] → ADP [cytosol] + H+ [cytosol] + Phosphate [cytosol] + Thiamin [cytosol] | several | - | - | -
L tryptophan reversible transport via proton symport | H+ [extracellular space] + L-Tryptophan [extracellular space] ⇌ H+ [cytosol] + L-Tryptophan [cytosol] | several | - | - | -
Tetradecanoate transport via proton symport | H+ [periplasm] + Tetradecanoate (n-C14:0) [periplasm] → H+ [cytosol] + Tetradecanoate (n-C14:0) [cytosol] | several | - | - | -
Uracil transport in via proton symport | H+ [extracellular space] + Uracil [extracellular space] → H+ [cytosol] + Uracil [cytosol] | several | - | WP_009560568.1 | -
Urate permease | H+ [extracellular space] + Urate [extracellular space] ⇌ H+ [cytosol] + Urate [cytosol] | several | - | WP_009559673.1 | -
L valine reversible transport via proton symport | H+ [extracellular space] + L-Valine [extracellular space] ⇌ H+ [cytosol] + L-Valine [cytosol] | several | - | WP_009559645.1 | -
Xanthine transport in via proton symport | H+ [extracellular space] + Xanthine [extracellular space] → H+ [cytosol] + Xanthine [cytosol] | several | - | WP_009559673.1 | -
D-ribose transport via ABC system | ATP [cytosol] + H2O [cytosol] + D-Ribose [extracellular space] → ADP [cytosol] + H+ [cytosol] + Phosphate [cytosol] + D-Ribose [cytosol] | several | 3.6.3.17 | (WP_009559141.1 and WP_009559529.1) or (WP_009559529.1 and WP_009559530.1 and WP_009559532.1 and WP_040537297.1) | -
D ribose transport out via ABC system | ATP [cytosol] + H2O [cytosol] + D-Ribose [cytosol] → ADP [cytosol] + H+ [cytosol] + Phosphate [cytosol] + D-Ribose [extracellular space] | several | - | WP_009559529.1 and WP_009559530.1 and WP_009559532.1 and WP_040537297.1 | -
Zinc transport out via antiport | Zinc [cytosol] + H+ [extracellular space] + Potassium [extracellular space] → H+ [cytosol] + Potassium [cytosol] + Zinc [extracellular space] | several | - | WP_009559745.1 | -
Zinc transport via ABC system | ATP [cytosol] + H2O [cytosol] + Zinc [extracellular space] → ADP [cytosol] + H+ [cytosol] + Phosphate [cytosol] + Zinc [cytosol] | several | 3.6.3.5 | (WP_009558863.1 and WP_009558864.1 and WP_009558865.1) or (WP_009558863.1 and WP_009558864.1 and WP_009559513.1) | -

Genes: WP_009560428.1, WP_009559369.1, WP_009560515.1, WP_009560516.1, WP_009558982.1, WP_009559130.1, WP_009559547.1, WP_009559745.1, WP_009559928.1, WP_009559735.1, WP_009559736.1, WP_009559737.1, WP_009559161.1, WP_009559260.1, WP_009558952.1, WP_009559027.1, WP_009559565.1, WP_009559566.1, WP_009559567.1, WP_009559568.1, WP_009558884.1, WP_009560157.1, WP_009558866.1, WP_009560407.1, WP_009559273.1, WP_009560558.1, WP_009560559.1, WP_009560560.1, WP_009560561.1, WP_009560633.1, WP_009560634.1, WP_009559395.1, WP_040537393.1, WP_009559645.1, WP_009558920.1, WP_009558921.1, WP_009558922.1, WP_009559276.1, WP_009560204.1, WP_009560205.1, WP_009560206.1, WP_009558809.1, WP_009560437.1, WP_009559596.1, WP_009559769.1, WP_009559765.1, WP_009559766.1, WP_009559767.1, WP_009559768.1, WP_009559141.1, WP_009559529.1, WP_009559530.1, WP_009559532.1, WP_040537297.1, WP_009560443.1, WP_009560445.1, WP_009560446.1, WP_040537394.1, WP_009558870.1, WP_009559317.1, WP_009560568.1, WP_009559673.1, WP_009558863.1, WP_009558864.1, WP_009558865.1, WP_009559513.1

Subsystem: Transport